A KEGG organism pathway
Organism: Sulfurovum mangrovi (Prokaryotes > Bacteria > Campylobacterota > Sulfurovum)
Derived from the reference map by orthology, which does not show that the pathway is active here.

Reactions:
* UDP-N-acetyl-alpha-D-glucosamine => UDP-N-acetyl-3-(1-carboxyvinyl)-D-glucosamine. Phosphoenolpyruvate + UDP-N-acetyl-alpha-D-glucosamine <=> UDP-N-acetyl-3-(1-carboxyvinyl)-D-glucosamine + Orthophosphate (R00660, EC 2.5.1.7). Catalysed by UDP-N-acetylglucosamine 1-carboxyvinyltransferase: murA (LN246_06500).
* UDP-N-acetyl-3-(1-carboxyvinyl)-D-glucosamine => UDP-N-acetylmuramate. UDP-N-acetylmuramate + NAD+ <=> UDP-N-acetyl-3-(1-carboxyvinyl)-D-glucosamine + NADH + H+ (R03191, EC 1.3.1.98). Catalysed by UDP-N-acetylmuramate dehydrogenase: LN246_00480.
* UDP-N-acetylmuramate => UDP-N-acetylmuramoyl-L-alanine. ATP + UDP-N-acetylmuramate + L-Alanine <=> ADP + Orthophosphate + UDP-N-acetylmuramoyl-L-alanine (R03193, EC 6.3.2.8). Catalysed by UDP-N-acetylmuramate--alanine ligase: murC (LN246_01820).
* UDP-N-acetylmuramoyl-L-alanine => UDP-N-acetylmuramoyl-L-alanyl-D-glutamate. ATP + UDP-N-acetylmuramoyl-L-alanine + D-Glutamate <=> ADP + Orthophosphate + UDP-N-acetylmuramoyl-L-alanyl-D-glutamate (R02783, EC 6.3.2.9). Catalysed by UDP-N-acetylmuramoylalanine--D-glutamate ligase: murD (LN246_11875).
* UDP-N-acetylmuramoyl-L-alanyl-gamma-D-glutamyl-L-lysine + D-Alanyl-D-alanine => UDPMurNAc(oyl-L-Ala-D-gamma-Glu-L-Lys-D-Ala-D-Ala). ATP + UDP-N-acetylmuramoyl-L-alanyl-gamma-D-glutamyl-L-lysine + D-Alanyl-D-alanine <=> ADP + Orthophosphate + UDPMurNAc(oyl-L-Ala-D-gamma-Glu-L-Lys-D-Ala-D-Ala) (R04573, EC 6.3.2.10). Catalysed by UDP-N-acetylmuramoyl-tripeptide--D-alanyl-D-alanine ligase: LN246_04070.
* UDPMurNAc(oyl-L-Ala-D-gamma-Glu-L-Lys-D-Ala-D-Ala) + di-trans,poly-cis-Undecaprenyl phosphate => MurAc(oyl-L-Ala-D-gamma-Glu-L-Lys-D-Ala-D-Ala)-diphospho-undecaprenol. UDPMurNAc(oyl-L-Ala-D-gamma-Glu-L-Lys-D-Ala-D-Ala) + di-trans,poly-cis-Undecaprenyl phosphate <=> UMP + MurAc(oyl-L-Ala-D-gamma-Glu-L-Lys-D-Ala-D-Ala)-diphospho-undecaprenol (R05629, EC 2.7.8.13). Catalysed by phospho-N-acetylmuramoyl-pentapeptide-transferase: mraY (LN246_11870).
* MurAc(oyl-L-Ala-D-gamma-Glu-L-Lys-D-Ala-D-Ala)-diphospho-undecaprenol => Undecaprenyl-diphospho-N-acetylmuramoyl-(N-acetylglucosamine)-L-alanyl-gamma-D-glutamyl-L-lysyl-D-alanyl-D-alanine. MurAc(oyl-L-Ala-D-gamma-Glu-L-Lys-D-Ala-D-Ala)-diphospho-undecaprenol + UDP-N-acetyl-alpha-D-glucosamine <=> Undecaprenyl-diphospho-N-acetylmuramoyl-(N-acetylglucosamine)-L-alanyl-gamma-D-glutamyl-L-lysyl-D-alanyl-D-alanine + UDP (R05662, EC 2.4.1.227). Catalysed by UDP-N-acetylglucosamine--N-acetylmuramyl-(pentapeptide) pyrophosphoryl-undecaprenol N-acetylglucosamine transferase: murG (LN246_01530), murG (LN246_14075).
* UDP-N-acetylmuramoyl-L-alanyl-D-glutamate => UDP-N-acetylmuramoyl-L-alanyl-gamma-D-glutamyl-meso-2,6-diaminopimelate. ATP + UDP-N-acetylmuramoyl-L-alanyl-D-glutamate + meso-2,6-Diaminoheptanedioate <=> ADP + Orthophosphate + UDP-N-acetylmuramoyl-L-alanyl-gamma-D-glutamyl-meso-2,6-diaminopimelate (R02788, EC 6.3.2.13). Catalysed by UDP-N-acetylmuramoyl-L-alanyl-D-glutamate--2,6-diaminopimelate ligase: LN246_12385.
* UDP-N-acetylmuramoyl-L-alanyl-gamma-D-glutamyl-meso-2,6-diaminopimelate + D-Alanyl-D-alanine => UDP-N-acetylmuramoyl-L-alanyl-D-glutamyl-6-carboxy-L-lysyl-D-alanyl-D-alanine. ATP + UDP-N-acetylmuramoyl-L-alanyl-gamma-D-glutamyl-meso-2,6-diaminopimelate + D-Alanyl-D-alanine <=> ADP + Orthophosphate + UDP-N-acetylmuramoyl-L-alanyl-D-glutamyl-6-carboxy-L-lysyl-D-alanyl-D-alanine (R04617, EC 6.3.2.10). Catalysed by UDP-N-acetylmuramoyl-tripeptide--D-alanyl-D-alanine ligase: LN246_04070.
* UDP-N-acetylmuramoyl-L-alanyl-D-glutamyl-6-carboxy-L-lysyl-D-alanyl-D-alanine + di-trans,poly-cis-Undecaprenyl phosphate => Undecaprenyl-diphospho-N-acetylmuramoyl-L-alanyl-D-glutamyl-meso-2,6-diaminopimeloyl-D-alanyl-D-alanine. UDP-N-acetylmuramoyl-L-alanyl-D-glutamyl-6-carboxy-L-lysyl-D-alanyl-D-alanine + di-trans,poly-cis-Undecaprenyl phosphate <=> UMP + Undecaprenyl-diphospho-N-acetylmuramoyl-L-alanyl-D-glutamyl-meso-2,6-diaminopimeloyl-D-alanyl-D-alanine (R05630, EC 2.7.8.13). Catalysed by phospho-N-acetylmuramoyl-pentapeptide-transferase: mraY.
* Undecaprenyl-diphospho-N-acetylmuramoyl-L-alanyl-D-glutamyl-meso-2,6-diaminopimeloyl-D-alanyl-D-alanine => Undecaprenyl-diphospho-N-acetylmuramoyl-(N-acetylglucosamine)-L-alanyl-D-glutamyl-meso-2,6-diaminopimeloyl-D-alanyl-D-alanine. Undecaprenyl-diphospho-N-acetylmuramoyl-L-alanyl-D-glutamyl-meso-2,6-diaminopimeloyl-D-alanyl-D-alanine + UDP-N-acetyl-alpha-D-glucosamine <=> Undecaprenyl-diphospho-N-acetylmuramoyl-(N-acetylglucosamine)-L-alanyl-D-glutamyl-meso-2,6-diaminopimeloyl-D-alanyl-D-alanine + UDP (R05032, EC 2.4.1.227). Catalysed by UDP-N-acetylglucosamine--N-acetylmuramyl-(pentapeptide) pyrophosphoryl-undecaprenol N-acetylglucosamine transferase: murG.
* UDP-N-acetyl-3-(1-carboxyvinyl)-D-glucosamine => UDP-N-acetylmuramate. UDP-N-acetylmuramate + NADP+ <=> UDP-N-acetyl-3-(1-carboxyvinyl)-D-glucosamine + NADPH + H+ (R03192, EC 1.3.1.98). Catalysed by UDP-N-acetylmuramate dehydrogenase: LN246_00480.
* D-Alanine <=> D-Alanyl-D-alanine. ATP + 2 D-Alanine <=> ADP + Orthophosphate + D-Alanyl-D-alanine (R01150, EC 6.3.2.4). Catalysed by D-alanine-D-alanine ligase: LN246_01065.
* trans,trans-Farnesyl diphosphate => di-trans,poly-cis-Undecaprenyl diphosphate. trans,trans-Farnesyl diphosphate + 8 Isopentenyl diphosphate <=> di-trans,poly-cis-Undecaprenyl diphosphate + 8 Diphosphate (R06447, EC 2.5.1.31). Catalysed by undecaprenyl diphosphate synthase: uppS (LN246_10335).
* di-trans,poly-cis-Undecaprenyl diphosphate => di-trans,poly-cis-Undecaprenyl phosphate. di-trans,poly-cis-Undecaprenyl diphosphate + H2O <=> di-trans,poly-cis-Undecaprenyl phosphate + Orthophosphate (R05627, EC 3.6.1.27). Catalysed by undecaprenyl-diphosphatase: LN246_07500.

Other genes on the map:
* LN246_01560: PBP1A family penicillin-binding protein [K05366; EC 2.4.99.28, 3.4.16.4]
* LN246_14105: PBP1A family penicillin-binding protein [K05366; EC 2.4.99.28, 3.4.16.4]
* mrdA (LN246_06575): penicillin-binding protein 2 [K05515; EC 3.4.16.4]
* LN246_01520: penicillin-binding protein 2 [K03587; EC 3.4.16.4]
* LN246_14065: penicillin-binding protein 2 [K03587; EC 3.4.16.4]
* dacB (LN246_01805): D-alanyl-D-alanine carboxypeptidase/D-alanyl-D-alanine-endopeptidase [K07259; EC 3.4.16.4, 3.4.21.-]
* dacB (LN246_14355): D-alanyl-D-alanine carboxypeptidase/D-alanyl-D-alanine-endopeptidase [K07259; EC 3.4.16.4, 3.4.21.-]

Name of this pathway: Peptidoglycan biosynthesis - Sulfurovum mangrovi
KEGG pathway smab00550
Class: Metabolism > Glycan biosynthesis and metabolism

Peptidoglycan is a macromolecule made of long aminosugar strands cross-linked by short peptides. It forms the cell wall in bacteria surrounding the cytoplasmic membrane. The glycan strands are typically comprised of repeating N-acetylglucosamine (GlcNAc) and N-acetylmuramic acid (MurNAc) disaccharides. Each MurNAc is linked to a peptide of three to five amino acid residues. Disaccharide subunits are first assembled on the cytoplasmic side of the bacterial membrane on a polyisoprenoid anchor (lipid I and II). Polymerization of disaccharide subunits by transglycosylases and cross-linking of glycan strands by transpeptidases occur on the other side of the membrane. Bacterial cell wall biosynthesis inhibitors form a major class of antibiotics.
